Organism: Petunia axillaris
Source: MapMan bin assignment (PLAZA 5.0)

Genes assigned to this bin (4):
Peaxi162Scf00207g00948, Peaxi162Scf00034g00825, Peaxi162Scf00262g01012, Peaxi162Scf00034g00821

MapMan bin: Protein homeostasis > protein quality control > ER Quality Control (ERQC) machinery > BiP chaperone system > ERdj3B-BiP-SDF2 chaperone complex > chaperone component BiP
Identifier: 19.1.1.2.1.1
Parent bin: Protein homeostasis > protein quality control > ER Quality Control (ERQC) machinery > BiP chaperone system > ERdj3B-BiP-SDF2 chaperone complex
